D-ribose degradation in Tangfeifania diversioriginum

Class: Carbohydrate metabolism. Proteins placed by automatic annotation (unreviewed entries).

Sub-pathway: D-ribose 5-phosphate from beta-D-ribopyranose
Step 2 of 2: ribokinase (EC 2.7.1.15). Genes: rbsK (SAMN05444280_10771, A0A1M6EPC6)
  D-ribose + ATP = D-ribose 5-phosphate + ADP + H(+) [RHEA:13697]
